L-cysteine biosynthesis in Natranaerobius thermophilus JW/NM-WN-LF

Class: Amino-acid biosynthesis. Proteins placed by automatic annotation (unreviewed entries).

Sub-pathway: L-cysteine from L-serine
Step 1 of 2: serine O-acetyltransferase (EC 2.3.1.30). Genes: Nther_0170 (B2A4B5)
  L-serine + acetyl-CoA = O-acetyl-L-serine + CoA [RHEA:24560]
Step 2 of 2: cysteine synthase (EC 2.5.1.47). Genes: Nther_1091 (B2A152), Nther_1720 (B2A552), Nther_2304 (B2A8I6)
  O-acetyl-L-serine + hydrogen sulfide = L-cysteine + acetate [RHEA:14829]
